Organism: Ostreococcus lucimarinus. PlantSEED functional roles with their genes and reactions; genes were assigned by protein similarity to curated Arabidopsis enzymes.

Mitochondrial pyruvate carrier (TC 2.A.105)
  genes: 39972
  Pyruvate [outside] + H+ [outside] <=> Pyruvate [inside] + H+ [inside]

PlantSEED subsystem: Carboxylate transport.
Class: Central Carbon; Transport